# Protein homeostasis > ubiquitin-proteasome system > N-degron pathways > Pro/N-degron pathway > GID ubiquitination complex > component GID7

Organism: Oryza brachyantha
Source: MapMan bin assignment (PLAZA 5.0)

Genes assigned to this bin (2):
- LOC102715240 (WD repeat-containing protein WDS homolog)
- LOC102708493 (WD repeat-containing protein 26 homolog)

Identifier: 19.2.1.3.1.7
Parent bin: Protein homeostasis > ubiquitin-proteasome system > N-degron pathways > Pro/N-degron pathway > GID ubiquitination complex
